Tetrahydrofolate biosynthesis in Kitasatospora aureofaciens

Class: Cofactor biosynthesis. Proteins placed by automatic annotation (unreviewed entries).

Sub-pathway: 2-amino-4-hydroxy-6-hydroxymethyl-7,8-dihydropteridine diphosphate from 7,8-dihydroneopterin triphosphate
Step 3 of 4: dihydroneopterin aldolase (EC 4.1.2.25). Genes: HS99_0028845 (A0A1E7N7D5)
  7,8-dihydroneopterin = 6-hydroxymethyl-7,8-dihydropterin + glycolaldehyde [RHEA:10540]
Step 4 of 4: 2-amino-4-hydroxy-6-hydroxymethyldihydropteridine diphosphokinase (EC 2.7.6.3). Genes: HS99_0028850 (A0A1E7N7B5)
  6-hydroxymethyl-7,8-dihydropterin + ATP = (7,8-dihydropterin-6-yl)methyl diphosphate + AMP + H(+) [RHEA:11412]

Sub-pathway: 7,8-dihydrofolate from 2-amino-4-hydroxy-6-hydroxymethyl-7,8-dihydropteridine diphosphate and 4-aminobenzoate
Step 1 of 2: dihydropteroate synthase (EC 2.5.1.15). Genes: HS99_0028835 (A0A1E7N748)
  (7,8-dihydropterin-6-yl)methyl diphosphate + 4-aminobenzoate = 7,8-dihydropteroate + diphosphate [RHEA:19949]
